EMBL GEMs Streptomyces venezuelae ATCC 15439: Fatty acid synthesis
Organism: Streptomyces venezuelae ATCC 15439
3 reactions and 2 genes.
The model file names no subsystems; reactions are grouped by the subsystem or pathway that their identifiers have in BiGG, VMH, KEGG or MetaCyc, so a group may be only a fragment of its pathway.

1. B-ketoacyl synthetase (octadecanoate), EC 2.3.1.41
   Acetyl-CoA + 23 H+ + 8 Malonyl-CoA + 16 NADPH → 8 CO2 + 9 CoA + 7 H2O + 16 NADP+ + Octadecanoate (n-C18:0)  (cytosol)
   Genes: WP_055642735.1 and WP_055643742.1

2. B-ketoacyl synthetase (n-C18:1)
   Acetyl-CoA + 22 H+ + 8 Malonyl-CoA + 15 NADPH → 8 CO2 + 9 CoA + 7 H2O + 15 NADP+ + Octadecenoate (n-C18:1)  (cytosol)
   Genes: WP_055642735.1 and WP_055643742.1

3. B-ketoacyl synthetase (n-C16:1)
   Acetyl-CoA + 19 H+ + 7 Malonyl-CoA + 13 NADPH → 7 CO2 + 8 CoA + 6 H2O + Hexadecenoate (n-C16:1) + 13 NADP+  (cytosol)
   Genes: WP_055642735.1 and WP_055643742.1

Genes: WP_055642735.1, WP_055643742.1